Lipopolysaccharide biosynthesis in Massilia eurypsychrophila

Class: Bacterial outer membrane biogenesis. Proteins placed by automatic annotation (unreviewed entries).

Member: 3-deoxy-8-phosphooctulonate synthase (EC 2.5.1.55). Genes: kdsA (CR105_17765, A0A2G8TD73)
  D-arabinose 5-phosphate + phosphoenolpyruvate + H2O = 3-deoxy-alpha-D-manno-2-octulosonate-8-phosphate + phosphate [RHEA:14053]
